Clusters of the STRING functional association network
Organism: Trichodesmium erythraeum

Tryptophan biosynthesis: trpB (Tryptophan synthase, beta chain); trpD (Anthranilate phosphoribosyltransferase); trpC (PFAM: Indole-3-glycerol phosphate synthase); trpE (Anthranilate synthase, component I); trpF (PFAM: N-(5'phosphoribosyl)anthranilate isomerase (PRAI)); trpA (Tryptophan synthase, alpha chain); Tery_5029 (Anthranilate synthase, component II)
Chorismate biosynthetic process: aroK (Shikimate kinase); aroE (Shikimate dehydrogenase); aroQ (3-dehydroquinate dehydratase); aroC (Chorismate synthase); aroA (3-phosphoshikimate 1-carboxyvinyltransferase); aroB (3-dehydroquinate synthase)
Lysine biosynthesis, and Glutamine family amino acid biosynthetic process: argJ (Glutamate N-acetyltransferase / N-acetylglutamate synthase); Tery_0087 (KEGG: ava:Ava_3642 aspartate kinase); Tery_0487 (PFAM: aminotransferase, class I and II); asd (Aspartate semialdehyde dehydrogenase); dapA (Dihydrodipicolinate synthase); argH (TIGRFAM: argininosuccinate lyase); argG (PFAM: argininosuccinate synthase ExsB); Tery_0944 (PFAM: aminotransferase, class I and II); thrB (Homoserine kinase); Tery_1023 (PFAM: aminotransferase, class I and II); argB (N-acetylglutamate kinase); dapF (Diaminopimelate epimerase); Tery_1323 (Ornithine carbamoyltransferase); Tery_1645 (PFAM: GCN5-related N-acetyltransferase); proB (Glutamate 5-kinase); proA (Glutamate-5-semialdehyde dehydrogenase); lysA (Diaminopimelate decarboxylase); argD (TIGRFAM: acetylornithine and succinylornithine aminotransferases); argC (N-acetyl-gamma-glutamyl-phosphate reductase); dapL (Aminotransferase); dapB (Dihydrodipicolinate reductase); Tery_3860 (Prolyl aminopeptidase); Tery_3873 (PFAM: GCN5-related N-acetyltransferase); Tery_4567 (PFAM: homoserine dehydrogenase amino acid-binding ACT homoserine dehyd); proC (Pyrroline-5-carboxylate reductase)
Glutamine family amino acid biosynthetic process: argJ (Glutamate N-acetyltransferase / N-acetylglutamate synthase); argH (TIGRFAM: argininosuccinate lyase); argG (PFAM: argininosuccinate synthase ExsB); argB (N-acetylglutamate kinase); Tery_1323 (Ornithine carbamoyltransferase); Tery_1645 (PFAM: GCN5-related N-acetyltransferase); proB (Glutamate 5-kinase); proA (Glutamate-5-semialdehyde dehydrogenase); argD (TIGRFAM: acetylornithine and succinylornithine aminotransferases); argC (N-acetyl-gamma-glutamyl-phosphate reductase); Tery_3860 (Prolyl aminopeptidase); Tery_3873 (PFAM: GCN5-related N-acetyltransferase); proC (Pyrroline-5-carboxylate reductase)
Arginine biosynthetic process: argJ (Glutamate N-acetyltransferase / N-acetylglutamate synthase); argH (TIGRFAM: argininosuccinate lyase); argG (PFAM: argininosuccinate synthase ExsB); argB (N-acetylglutamate kinase); Tery_1323 (Ornithine carbamoyltransferase); argD (TIGRFAM: acetylornithine and succinylornithine aminotransferases); argC (N-acetyl-gamma-glutamyl-phosphate reductase)
Lysine biosynthesis, and Threonine biosynthetic process: Tery_0087 (KEGG: ava:Ava_3642 aspartate kinase); asd (Aspartate semialdehyde dehydrogenase); dapA (Dihydrodipicolinate synthase); thrB (Homoserine kinase); dapF (Diaminopimelate epimerase); lysA (Diaminopimelate decarboxylase); dapB (Dihydrodipicolinate reductase); Tery_4567 (PFAM: homoserine dehydrogenase amino acid-binding ACT homoserine dehyd)
Mixed, incl. Novobiocin biosynthesis, and Asparagine synthase: Tery_0293 (PFAM: aminotransferase, class I and II); pheA (PFAM: prephenate dehydratase amino acid-binding ACT); Tery_1915 (PFAM: macrophage migration inhibitory factor); Tery_2515 (PFAM: asparagine synthase); Tery_2701 (Arogenate dehydrogenase (NADP)); Tery_3525 (PFAM: aminotransferase, class I and II); Tery_4278 (KEGG: nfa:nfa29020 hypothetical protein); Tery_4641 (PFAM: L-asparaginase II); hisC (PFAM: aminotransferase, class I and II); Tery_4698 (Aspartoacylase)
Novobiocin biosynthesis, and Aromatic amino acid family biosynthetic process, prephenate pathway: Tery_0293 (PFAM: aminotransferase, class I and II); pheA (PFAM: prephenate dehydratase amino acid-binding ACT); Tery_2701 (Arogenate dehydrogenase (NADP)); Tery_3525 (PFAM: aminotransferase, class I and II); hisC (PFAM: aminotransferase, class I and II)
Citrate cycle (TCA cycle), and Valine, leucine and isoleucine biosynthesis: ilvD (KEGG: ava:Ava_0023 dihydroxy-acid dehydratase); Tery_0071 (TIGRFAM: isocitrate dehydrogenase, NADP-dependent); Tery_0286 (TIGRFAM: 2-isopropylmalate synthase/homocitrate synthase family protei); Tery_0453 (Succinate dehydrogenase subunit C); Tery_0664 (Aconitase); ppc (Phosphoenolpyruvate carboxylase); Tery_0889 (KEGG: sep:SE0318 branched-chain amino acid aminotroansferase-like prot); Tery_0910 (Phosphoenolpyruvate synthase); Tery_1041 (TIGRFAM: 3-isopropylmalate dehydratase, small subunit); fumC (Fumarase); Tery_1580 (KEGG: ava:Ava_2713 citrate synthase); Tery_1612 (PFAM: FAD-dependent pyridine nucleotide-disulphide oxidoreductase pyri); Tery_1831 (PFAM: biotin/lipoyl attachment catalytic domain of components of vario); Tery_1850 (TIGRFAM: acetolactate synthase, small subunit); Tery_1928 (Acetolactate synthase, large subunit); lipA (Lipoic acid synthetase); leuA (2-isopropylmalate synthase); Tery_2474 (KEGG: ana:all2970 succinate dehydrogenase flavoprotein); Tery_2488 (L-lactate dehydrogenase (cytochrome)); Tery_2728 (TIGRFAM: homoaconitate hydratase family protein 3-isopropylmalate dehy); Tery_2750 (PFAM: ATP-grasp); Tery_2751 (succinyl-CoA synthetase (ADP-forming) alpha subunit); Tery_2843 (TIGRFAM: acetolactate synthase, large subunit, biosynthetic type); Tery_3171 (TIGRFAM: dihydrolipoamide dehydrogenase); lipB (Lipoate-protein ligase B); lipA-2 (Lipoic acid synthetase); Tery_3593 (PEP-utilising enzyme, mobile region); Tery_3688 (PFAM: aminotransferase, class I and II); Tery_3726 (KEGG: ava:Ava_0523 succinate dehydrogenase); Tery_3757 (2-isopropylmalate synthase); Tery_3831 (PFAM: biotin/lipoate A/B protein ligase); Tery_3983 (Malate dehydrogenase (oxaloacetate decarboxylating)); Tery_4209 (Phosphoenolpyruvate synthase); ilvC (Ketol-acid reductoisomerase); leuB (3-isopropylmalate dehydrogenase); pdhA (Pyruvate dehydrogenase (lipoamide)); Tery_5078 (Transketolase, central region)
Citrate cycle (TCA cycle), and Protein lipoylation: Tery_0071 (TIGRFAM: isocitrate dehydrogenase, NADP-dependent); Tery_0453 (Succinate dehydrogenase subunit C); Tery_0664 (Aconitase); fumC (Fumarase); Tery_1580 (KEGG: ava:Ava_2713 citrate synthase); Tery_1612 (PFAM: FAD-dependent pyridine nucleotide-disulphide oxidoreductase pyri); Tery_1831 (PFAM: biotin/lipoyl attachment catalytic domain of components of vario); lipA (Lipoic acid synthetase); Tery_2474 (KEGG: ana:all2970 succinate dehydrogenase flavoprotein); Tery_2750 (PFAM: ATP-grasp); Tery_2751 (succinyl-CoA synthetase (ADP-forming) alpha subunit); Tery_3171 (TIGRFAM: dihydrolipoamide dehydrogenase); lipB (Lipoate-protein ligase B); lipA-2 (Lipoic acid synthetase); Tery_3726 (KEGG: ava:Ava_0523 succinate dehydrogenase); Tery_3831 (PFAM: biotin/lipoate A/B protein ligase); Tery_3983 (Malate dehydrogenase (oxaloacetate decarboxylating)); pdhA (Pyruvate dehydrogenase (lipoamide)); Tery_5078 (Transketolase, central region)
Citrate cycle (TCA cycle): Tery_0071 (TIGRFAM: isocitrate dehydrogenase, NADP-dependent); Tery_0453 (Succinate dehydrogenase subunit C); Tery_0664 (Aconitase); fumC (Fumarase); Tery_1580 (KEGG: ava:Ava_2713 citrate synthase); Tery_2474 (KEGG: ana:all2970 succinate dehydrogenase flavoprotein); Tery_2750 (PFAM: ATP-grasp); Tery_2751 (succinyl-CoA synthetase (ADP-forming) alpha subunit); Tery_3726 (KEGG: ava:Ava_0523 succinate dehydrogenase); Tery_3983 (Malate dehydrogenase (oxaloacetate decarboxylating))
succinate-CoA ligase complex, and Butanoate metabolism: Tery_0453 (Succinate dehydrogenase subunit C); Tery_2474 (KEGG: ana:all2970 succinate dehydrogenase flavoprotein); Tery_2750 (PFAM: ATP-grasp); Tery_2751 (succinyl-CoA synthetase (ADP-forming) alpha subunit); Tery_3726 (KEGG: ava:Ava_0523 succinate dehydrogenase)
acetyl-CoA biosynthetic process from pyruvate, and Pyridine nucleotide-disulphide oxidoreductase, class I: Tery_1612 (PFAM: FAD-dependent pyridine nucleotide-disulphide oxidoreductase pyri); Tery_1831 (PFAM: biotin/lipoyl attachment catalytic domain of components of vario); Tery_3171 (TIGRFAM: dihydrolipoamide dehydrogenase); pdhA (Pyruvate dehydrogenase (lipoamide)); Tery_5078 (Transketolase, central region)
Valine, leucine and isoleucine biosynthesis, and Pyruvate phosphate dikinase, AMP/ATP-binding: ilvD (KEGG: ava:Ava_0023 dihydroxy-acid dehydratase); Tery_0286 (TIGRFAM: 2-isopropylmalate synthase/homocitrate synthase family protei); ppc (Phosphoenolpyruvate carboxylase); Tery_0889 (KEGG: sep:SE0318 branched-chain amino acid aminotroansferase-like prot); Tery_0910 (Phosphoenolpyruvate synthase); Tery_1041 (TIGRFAM: 3-isopropylmalate dehydratase, small subunit); Tery_1850 (TIGRFAM: acetolactate synthase, small subunit); Tery_1928 (Acetolactate synthase, large subunit); leuA (2-isopropylmalate synthase); Tery_2488 (L-lactate dehydrogenase (cytochrome)); Tery_2728 (TIGRFAM: homoaconitate hydratase family protein 3-isopropylmalate dehy); Tery_2843 (TIGRFAM: acetolactate synthase, large subunit, biosynthetic type); Tery_3593 (PEP-utilising enzyme, mobile region); Tery_3688 (PFAM: aminotransferase, class I and II); Tery_3757 (2-isopropylmalate synthase); Tery_4209 (Phosphoenolpyruvate synthase); ilvC (Ketol-acid reductoisomerase); leuB (3-isopropylmalate dehydrogenase)
Valine, leucine and isoleucine biosynthesis: ilvD (KEGG: ava:Ava_0023 dihydroxy-acid dehydratase); Tery_0286 (TIGRFAM: 2-isopropylmalate synthase/homocitrate synthase family protei); Tery_0889 (KEGG: sep:SE0318 branched-chain amino acid aminotroansferase-like prot); Tery_1041 (TIGRFAM: 3-isopropylmalate dehydratase, small subunit); Tery_1850 (TIGRFAM: acetolactate synthase, small subunit); Tery_1928 (Acetolactate synthase, large subunit); leuA (2-isopropylmalate synthase); Tery_2728 (TIGRFAM: homoaconitate hydratase family protein 3-isopropylmalate dehy); Tery_2843 (TIGRFAM: acetolactate synthase, large subunit, biosynthetic type); Tery_3688 (PFAM: aminotransferase, class I and II); Tery_3757 (2-isopropylmalate synthase); ilvC (Ketol-acid reductoisomerase); leuB (3-isopropylmalate dehydrogenase)
Valine metabolic process: ilvD (KEGG: ava:Ava_0023 dihydroxy-acid dehydratase); Tery_1850 (TIGRFAM: acetolactate synthase, small subunit); Tery_1928 (Acetolactate synthase, large subunit); Tery_2843 (TIGRFAM: acetolactate synthase, large subunit, biosynthetic type); ilvC (Ketol-acid reductoisomerase)
Pyruvate phosphate dikinase, AMP/ATP-binding, and Carbon dioxide fixation: ppc (Phosphoenolpyruvate carboxylase); Tery_0910 (Phosphoenolpyruvate synthase); Tery_2488 (L-lactate dehydrogenase (cytochrome)); Tery_3593 (PEP-utilising enzyme, mobile region); Tery_4209 (Phosphoenolpyruvate synthase)
Pentose phosphate pathway, and Carbon fixation in photosynthetic organisms: tal (Transaldolase); Tery_0450 (Transketolase); Tery_0519 (PFAM: Transaldolase); pgl (6-phosphogluconolactonase); fbp (PFAM: Inositol phosphatase/fructose-1,6-bisphosphatase); tal-2 (Transaldolase); zwf (Glucose-6-phosphate 1-dehydrogenase); Tery_0721 (Transketolase-like); glk (Glucokinase); rbsK (Ribokinase); Tery_0948 (D-fructose 1,6-bisphosphatase / sedoheptulose 1,7-bisphosphatase); Tery_0974 (PFAM: carbohydrate kinase, FGGY); tpiA (Triosephosphate isomerase); Tery_1687 (PFAM: fructose-bisphosphate aldolase, class-I); Tery_1834 (6-phosphogluconate dehydrogenase (decarboxylating)); Tery_1845 (PFAM: phosphoribulokinase/uridine kinase); rpiA (Ribose-5-phosphate isomerase); Tery_2606 (PFAM: ribulose-phosphate 3-epimerase); Tery_2732 (TIGRFAM: carbohydrate kinase, thermoresistant glucokinase family); eno (Enolase); Tery_2875 (PFAM: ROK domain containing protein); Tery_2881 (KEGG: ava:Ava_0495 glyceraldehyde-3-phosphate dehydrogenase); Tery_2926 (PFAM: pyruvate kinase PEP-utilising enzyme, mobile region); Tery_3274 (KEGG: ana:alr1095 glyceraldehyde-3-phosphate dehydrogenase); pgk (PFAM: phosphoglycerate kinase); Tery_3389 (PFAM: protein of unknown function CP12); Tery_3440 (KEGG: cyb:CYB_2199 phosphofructokinase); Tery_3654 (PFAM: phosphoribulokinase/uridine kinase); Tery_3799 (Glycerate kinase); pgi (PFAM: phosphoglucose isomerase (PGI)); Tery_4030 (TIGRFAM: glyceraldehyde-3-phosphate dehydrogenase, type I); Tery_4099 (Fructose-bisphosphate aldolase); Tery_4196 (TIGRFAM: D-3-phosphoglycerate dehydrogenase); Tery_4408 (PFAM: ribulose bisphosphate carboxylase, small chain); cbbL (Ribulose-1,5-bisphosphate carboxylase/oxygenase large subunit); deoC (Deoxyribose-phosphate aldolase)
Pentose phosphate pathway, and Glycolytic process: tal (Transaldolase); Tery_0450 (Transketolase); Tery_0519 (PFAM: Transaldolase); pgl (6-phosphogluconolactonase); fbp (PFAM: Inositol phosphatase/fructose-1,6-bisphosphatase); tal-2 (Transaldolase); zwf (Glucose-6-phosphate 1-dehydrogenase); Tery_0721 (Transketolase-like); glk (Glucokinase); rbsK (Ribokinase); Tery_0948 (D-fructose 1,6-bisphosphatase / sedoheptulose 1,7-bisphosphatase); Tery_0974 (PFAM: carbohydrate kinase, FGGY); tpiA (Triosephosphate isomerase); Tery_1687 (PFAM: fructose-bisphosphate aldolase, class-I); Tery_1834 (6-phosphogluconate dehydrogenase (decarboxylating)); rpiA (Ribose-5-phosphate isomerase); Tery_2606 (PFAM: ribulose-phosphate 3-epimerase); Tery_2732 (TIGRFAM: carbohydrate kinase, thermoresistant glucokinase family); eno (Enolase); Tery_2875 (PFAM: ROK domain containing protein); Tery_2881 (KEGG: ava:Ava_0495 glyceraldehyde-3-phosphate dehydrogenase); Tery_2926 (PFAM: pyruvate kinase PEP-utilising enzyme, mobile region); Tery_3274 (KEGG: ana:alr1095 glyceraldehyde-3-phosphate dehydrogenase); pgk (PFAM: phosphoglycerate kinase); Tery_3389 (PFAM: protein of unknown function CP12); Tery_3440 (KEGG: cyb:CYB_2199 phosphofructokinase); pgi (PFAM: phosphoglucose isomerase (PGI)); Tery_4030 (TIGRFAM: glyceraldehyde-3-phosphate dehydrogenase, type I); Tery_4099 (Fructose-bisphosphate aldolase); deoC (Deoxyribose-phosphate aldolase)
Glycolytic process, and Pentose phosphate pathway: tal (Transaldolase); Tery_0450 (Transketolase); Tery_0519 (PFAM: Transaldolase); fbp (PFAM: Inositol phosphatase/fructose-1,6-bisphosphatase); tal-2 (Transaldolase); Tery_0721 (Transketolase-like); glk (Glucokinase); rbsK (Ribokinase); Tery_0948 (D-fructose 1,6-bisphosphatase / sedoheptulose 1,7-bisphosphatase); tpiA (Triosephosphate isomerase); Tery_1687 (PFAM: fructose-bisphosphate aldolase, class-I); eno (Enolase); Tery_2875 (PFAM: ROK domain containing protein); Tery_2881 (KEGG: ava:Ava_0495 glyceraldehyde-3-phosphate dehydrogenase); Tery_2926 (PFAM: pyruvate kinase PEP-utilising enzyme, mobile region); Tery_3274 (KEGG: ana:alr1095 glyceraldehyde-3-phosphate dehydrogenase); pgk (PFAM: phosphoglycerate kinase); Tery_3440 (KEGG: cyb:CYB_2199 phosphofructokinase); pgi (PFAM: phosphoglucose isomerase (PGI)); Tery_4099 (Fructose-bisphosphate aldolase); deoC (Deoxyribose-phosphate aldolase)
Carbon fixation in photosynthetic organisms, and Transaldolase activity: tal (Transaldolase); Tery_0450 (Transketolase); Tery_0519 (PFAM: Transaldolase); fbp (PFAM: Inositol phosphatase/fructose-1,6-bisphosphatase); tal-2 (Transaldolase); Tery_0948 (D-fructose 1,6-bisphosphatase / sedoheptulose 1,7-bisphosphatase); tpiA (Triosephosphate isomerase); Tery_1687 (PFAM: fructose-bisphosphate aldolase, class-I); eno (Enolase); Tery_2881 (KEGG: ava:Ava_0495 glyceraldehyde-3-phosphate dehydrogenase); Tery_2926 (PFAM: pyruvate kinase PEP-utilising enzyme, mobile region); Tery_3274 (KEGG: ana:alr1095 glyceraldehyde-3-phosphate dehydrogenase); pgk (PFAM: phosphoglycerate kinase); pgi (PFAM: phosphoglucose isomerase (PGI)); Tery_4099 (Fructose-bisphosphate aldolase)
Glyceraldehyde-3-phosphate dehydrogenase, type I, and Glycolysis: tpiA (Triosephosphate isomerase); Tery_2881 (KEGG: ava:Ava_0495 glyceraldehyde-3-phosphate dehydrogenase); Tery_3274 (KEGG: ana:alr1095 glyceraldehyde-3-phosphate dehydrogenase); pgk (PFAM: phosphoglycerate kinase); Tery_4099 (Fructose-bisphosphate aldolase)
Sugar-phosphatase activity, and Transaldolase activity: tal (Transaldolase); Tery_0450 (Transketolase); fbp (PFAM: Inositol phosphatase/fructose-1,6-bisphosphatase); tal-2 (Transaldolase); Tery_0948 (D-fructose 1,6-bisphosphatase / sedoheptulose 1,7-bisphosphatase)
Pentose-phosphate shunt, and Carbohydrate kinase, FGGY: pgl (6-phosphogluconolactonase); zwf (Glucose-6-phosphate 1-dehydrogenase); Tery_0974 (PFAM: carbohydrate kinase, FGGY); Tery_1834 (6-phosphogluconate dehydrogenase (decarboxylating)); rpiA (Ribose-5-phosphate isomerase); Tery_2606 (PFAM: ribulose-phosphate 3-epimerase); Tery_2732 (TIGRFAM: carbohydrate kinase, thermoresistant glucokinase family)
Phosphoribulokinase/uridine kinase, and Ribulose-bisphosphate carboxylase activity: Tery_1845 (PFAM: phosphoribulokinase/uridine kinase); Tery_3654 (PFAM: phosphoribulokinase/uridine kinase); Tery_3799 (Glycerate kinase); Tery_4196 (TIGRFAM: D-3-phosphoglycerate dehydrogenase); Tery_4408 (PFAM: ribulose bisphosphate carboxylase, small chain); cbbL (Ribulose-1,5-bisphosphate carboxylase/oxygenase large subunit)
Mixed, incl. Nitrogen metabolism, and Aldehyde dehydrogenase, cysteine active site: murI (Glutamate racemase); Tery_0466 (PFAM: glutamine amidotransferase, class-II glutamate synthase, alpha s); Tery_0565 (PFAM: Na+/solute symporter); Tery_0909 (Gamma-glutamyltransferase 1. Threonine peptidase. MEROPS family T03); Tery_1019 (5-oxoprolinase (ATP-hydrolyzing)); Tery_1324 (PFAM: Na+/solute symporter); Tery_1350 (PFAM: Amidase); Tery_1855 (PFAM: amidohydrolase 2); acsA (Acetyl-coenzyme A synthetase); Tery_2599 (PFAM: aldehyde dehydrogenase); Tery_2633 (Gamma-glutamyltransferase 2. Threonine peptidase. MEROPS family T03); Tery_2652 (PFAM: aldehyde dehydrogenase); Tery_2969 (PFAM: NADP oxidoreductase, coenzyme F420-dependent 6-phosphogluconate ); Tery_3130 (Glycine amidinotransferase); Tery_3446 (TIGRFAM: putative delta-1-pyrroline-5-carboxylate dehydrogenase); Tery_3834 (L-glutamine synthetase); Tery_3991 (L-glutaminase); Tery_4311 (Glutamate dehydrogenase (NADP)); Tery_4681 (PFAM: glutamine synthetase, catalytic region)
Gamma-glutamyltranspeptidase, and Glutamate biosynthetic process: Tery_0466 (PFAM: glutamine amidotransferase, class-II glutamate synthase, alpha s); Tery_0909 (Gamma-glutamyltransferase 1. Threonine peptidase. MEROPS family T03); Tery_1019 (5-oxoprolinase (ATP-hydrolyzing)); Tery_2633 (Gamma-glutamyltransferase 2. Threonine peptidase. MEROPS family T03); Tery_3834 (L-glutamine synthetase); Tery_4311 (Glutamate dehydrogenase (NADP))
Aldehyde dehydrogenase, cysteine active site, and Acetate metabolic process: acsA (Acetyl-coenzyme A synthetase); Tery_2599 (PFAM: aldehyde dehydrogenase); Tery_2652 (PFAM: aldehyde dehydrogenase); Tery_2969 (PFAM: NADP oxidoreductase, coenzyme F420-dependent 6-phosphogluconate ); Tery_3446 (TIGRFAM: putative delta-1-pyrroline-5-carboxylate dehydrogenase)
FAD-linked oxidase, C-terminal, and Cysteine-rich domain: Tery_2054 (PFAM: FAD linked oxidase-like); Tery_2056 (PFAM: 4Fe-4S ferredoxin, iron-sulfur binding protein of unknown functi); Tery_4091 (KEGG: ava:Ava_2520 glycolate oxidase subunit GlcD); Tery_4662 (TIGRFAM: HAD-superfamily hydrolase, subfamily IA, variant 3 HAD-superf); Tery_4949 (KEGG: ava:Ava_2448 keto-hydroxyglutarate-aldolase/keto-deoxy-phosphogl)
Sulfur metabolism, and Aminopeptidase: pepA (Leucyl aminopeptidase. Metallo peptidase. MEROPS family M17); Tery_0108 (KEGG: ava:Ava_3329 Ap4A phosphorylase II); Tery_0295 (PFAM: peptidase M1, membrane alanine aminopeptidase PBS lyase HEAT-lik); Tery_0556 (3-mercaptopyruvate sulfurtransferase); metE (Methionine synthase (B12-independent)); Tery_1235 (TIGRFAM: cysteine synthases cysteine synthase A); Tery_1505 (PFAM: 4Fe-4S ferredoxin, iron-sulfur binding); Tery_1792 (TIGRFAM: 3'(2'),5'-bisphosphate nucleotidase); Tery_1864 (TIGRFAM: riboflavin biosynthesis protein RibF); cysC (Adenylylsulfate kinase); Tery_2393 (PFAM: protein of unknown function DUF39); ahcY (Adenosylhomocysteinase); sat (KEGG: ava:Ava_2382 sulfate adenylyltransferase); Tery_2837 (Phosphoadenylylsulfate reductase (thioredoxin)); Tery_3017 (TIGRFAM: serine O-acetyltransferase); Tery_3252 (PFAM: NAD(P)H dehydrogenase (quinone) NADPH-dependent FMN reductase); Tery_3544 (TIGRFAM: sulfite reductase, ferredoxin dependent); cysC-2 (Adenylylsulfate kinase); cysS (KEGG: ana:all1092 cysteinyl-tRNA synthetase); Tery_4132 (TIGRFAM: serine O-acetyltransferase); Tery_4532 (PFAM: Rhodanese-like); Tery_4742 (PFAM: Pyridoxal-5'-phosphate-dependent enzyme, beta subunit); Tery_4814 (KEGG: mbo:Mb3266c probable conserved integral membrane protein)
Mixed, incl. Cysteine biosynthetic process from serine, and Aminopeptidase: pepA (Leucyl aminopeptidase. Metallo peptidase. MEROPS family M17); Tery_0295 (PFAM: peptidase M1, membrane alanine aminopeptidase PBS lyase HEAT-lik); metE (Methionine synthase (B12-independent)); Tery_1235 (TIGRFAM: cysteine synthases cysteine synthase A); Tery_1505 (PFAM: 4Fe-4S ferredoxin, iron-sulfur binding); Tery_2393 (PFAM: protein of unknown function DUF39); ahcY (Adenosylhomocysteinase); Tery_3017 (TIGRFAM: serine O-acetyltransferase); cysS (KEGG: ana:all1092 cysteinyl-tRNA synthetase); Tery_4132 (TIGRFAM: serine O-acetyltransferase); Tery_4742 (PFAM: Pyridoxal-5'-phosphate-dependent enzyme, beta subunit); Tery_4814 (KEGG: mbo:Mb3266c probable conserved integral membrane protein)
Cysteine biosynthetic process from serine: Tery_1235 (TIGRFAM: cysteine synthases cysteine synthase A); Tery_3017 (TIGRFAM: serine O-acetyltransferase); cysS (KEGG: ana:all1092 cysteinyl-tRNA synthetase); Tery_4132 (TIGRFAM: serine O-acetyltransferase); Tery_4742 (PFAM: Pyridoxal-5'-phosphate-dependent enzyme, beta subunit)
Mixed, incl. NnrU domain, and 4Fe-4S binding domain: metE (Methionine synthase (B12-independent)); Tery_1505 (PFAM: 4Fe-4S ferredoxin, iron-sulfur binding); Tery_2393 (PFAM: protein of unknown function DUF39); ahcY (Adenosylhomocysteinase); Tery_4814 (KEGG: mbo:Mb3266c probable conserved integral membrane protein)
Sulfur metabolism: Tery_0108 (KEGG: ava:Ava_3329 Ap4A phosphorylase II); Tery_0556 (3-mercaptopyruvate sulfurtransferase); Tery_1792 (TIGRFAM: 3'(2'),5'-bisphosphate nucleotidase); Tery_1864 (TIGRFAM: riboflavin biosynthesis protein RibF); cysC (Adenylylsulfate kinase); sat (KEGG: ava:Ava_2382 sulfate adenylyltransferase); Tery_2837 (Phosphoadenylylsulfate reductase (thioredoxin)); Tery_3252 (PFAM: NAD(P)H dehydrogenase (quinone) NADPH-dependent FMN reductase); Tery_3544 (TIGRFAM: sulfite reductase, ferredoxin dependent); cysC-2 (Adenylylsulfate kinase); Tery_4532 (PFAM: Rhodanese-like)
Transsulfuration, and Riboflavin metabolism: Tery_0556 (3-mercaptopyruvate sulfurtransferase); Tery_1864 (TIGRFAM: riboflavin biosynthesis protein RibF); Tery_2837 (Phosphoadenylylsulfate reductase (thioredoxin)); Tery_3252 (PFAM: NAD(P)H dehydrogenase (quinone) NADPH-dependent FMN reductase); Tery_3544 (TIGRFAM: sulfite reductase, ferredoxin dependent); Tery_4532 (PFAM: Rhodanese-like)
Hydrogen sulfide metabolic process, and Phosphatidylinositol metabolic process: Tery_0108 (KEGG: ava:Ava_3329 Ap4A phosphorylase II); Tery_1792 (TIGRFAM: 3'(2'),5'-bisphosphate nucleotidase); cysC (Adenylylsulfate kinase); sat (KEGG: ava:Ava_2382 sulfate adenylyltransferase); cysC-2 (Adenylylsulfate kinase)
Mixed, incl. Oxidoreduction-driven active transmembrane transporter activity, and 2Fe-2S iron-sulfur cluster binding domain: Tery_0033 (PFAM: protein of unknown function DUF477); Tery_0276 (PFAM: cytochrome c oxidase, subunit III); Tery_0277 (Cytochrome-c oxidase); Tery_0278 (Cytochrome c oxidase, subunit II); Tery_0349 (KEGG: ava:Ava_4474 NADH dehydrogenase subunit M); Tery_0579 (4Fe-4S ferredoxin, iron-sulfur binding); ndhD1 (Proton-translocating NADH-quinone oxidoreductase, chain M); Tery_0660 (Proton-translocating NADH-quinone oxidoreductase, chain L); Tery_0914 (TIGRFAM: ferredoxin [2Fe-2S]); Tery_0915 (TIGRFAM: ferredoxin [2Fe-2S]); Tery_0916 (TIGRFAM: ferredoxin [2Fe-2S]); Tery_0966 (PFAM: peptidase M16-like); Tery_1003 (NmrA-like); gpmI (Phosphoglycerate mutase); Tery_1567 (Ferredoxin thioredoxin reductase, beta chain); ndhE (NADH-ubiquinone oxidoreductase, chain 4L); Tery_1577 (NADH-ubiquinone/plastoquinone oxidoreductase, chain 6); ndhI (NADH-plastoquinone oxidoreductase, I subunit); ndhA (Respiratory-chain NADH dehydrogenase, subunit 1); Tery_1777 (PFAM: cytochrome c oxidase, subunit III); Tery_1778 (Cytochrome-c oxidase); Tery_1779 (Cytochrome c oxidase, subunit II); Tery_1780 (PFAM: cytochrome oxidase assembly); ctaB (Protoheme IX farnesyltransferase); petC (Rieske (2Fe-2S) region); Tery_1863 (PFAM: RNA-binding region RNP-1 (RNA recognition motif)); Tery_1885 (PFAM: 4Fe-4S ferredoxin, iron-sulfur binding); Tery_1949 (PFAM: ferredoxin thioredoxin reductase, alpha chain); Tery_2109 (PFAM: AMP-dependent synthetase and ligase Thioesterase phosphopantethe); ndhB (Proton-translocating NADH-quinone oxidoreductase, chain N); Tery_2773 (PFAM: peptidase M16-like); Tery_2774 (PFAM: peptidase M16-like); Tery_3162 (NmrA-like); ndhD2 (Proton-translocating NADH-quinone oxidoreductase, chain M); Tery_3372 (PFAM: beta-Ig-H3/fasciclin); Tery_3373 (PFAM: beta-Ig-H3/fasciclin); Tery_3410 (Hypothetical protein); ndhJ (NADH dehydrogenase (ubiquinone), 30 kDa subunit); ndhK (NADH-quinone oxidoreductase, B subunit); ndhC (NADH-ubiquinone/plastoquinone oxidoreductase, chain 3); Tery_3563 (NmrA-like); Tery_3658 (PFAM: oxidoreductase FAD/NAD(P)-binding CpcD phycobilisome linker-like); Tery_3821 (PFAM: beta-ketoacyl synthase acyl transferase region short-chain dehyd); Tery_3853 (KEGG: ana:alr0869 NADH dehydrogenase subunit 5); Tery_3868 (Hypothetical protein); Tery_3956 (PFAM: ferredoxin); Tery_4005 (PFAM: RNA-binding region RNP-1 (RNA recognition motif)); Tery_4103 (PFAM: beta-lactamase-like); Tery_4342 (PFAM: peptidase M16-like); Tery_4504 (PFAM: ferredoxin); Tery_4539 (TIGRFAM: ferredoxin [2Fe-2S]); Tery_4583 (Male sterility-like); Tery_4701 (PFAM: RNA-binding region RNP-1 (RNA recognition motif)); Tery_4702 (PFAM: RNA-binding region RNP-1 (RNA recognition motif)); ndhH (NADH dehydrogenase (ubiquinone))
